Sec pathway in Candidatus Paracaedibacter acanthamoebae

Genome GCF_000742835.1 (Alphaproteobacteria); 8 of 9 orthologous groups present.

- SecA, Preprotein translocase subunit SecA (COG0653): ID47_RS07495 (WP_038465275.1, 912 aa)
- SecB, Preprotein translocase subunit SecB (COG1952): ID47_RS09580 (WP_038465986.1, 154 aa)
- SecE, Preprotein translocase subunit SecE (COG0690): ID47_RS08135 (WP_051908764.1, 71 aa)
- SecG, Protein translocase subunit SecG (COG1314): ID47_RS02310 (WP_038463417.1, 97 aa)
- SecY, Preprotein translocase subunit SecY (COG0201): ID47_RS07970 (WP_038465417.1, 448 aa)
- Srp, Signal recognition particle GTPase Srp/Ffh (COG0541): ID47_RS01550 (WP_038463080.1, 449 aa)
- FtsY, Signal recognition particle GTPase FtsY (COG0552): ID47_RS08235 (WP_038465509.1, 308 aa)
- YidC, Membrane protein insertase Oxa1/YidC/SpoIIIJ (COG0706): ID47_RS09045 (WP_038465759.1, 562 aa)
Not found in this genome: Oxa1 (COG1422)
